Guanine degradation in Ameyamaea chiangmaiensis

Class: Purine metabolism. Proteins placed by automatic annotation (unreviewed entries).

Sub-pathway: xanthine from guanine
Step 1 of 1: guanine deaminase (EC 3.5.4.3). Genes: guaD (HUK82_01600, A0A850PDZ0)
  guanine + H2O + H(+) = xanthine + NH4(+) [RHEA:14665]
